Tricarboxylic acid cycle in Streptomyces xanthii

Class: Carbohydrate metabolism. Proteins placed by automatic annotation (unreviewed entries).

Sub-pathway: isocitrate from oxaloacetate
Step 1 of 2: citrate synthase (unknown stereospecificity) (EC 2.3.3.16); citrate (Si)-synthase (EC 2.3.3.1). Genes: IAG42_08545 (A0A7H1B4L7), IAG42_22985 (A0A7H1BBQ3)
  oxaloacetate + acetyl-CoA + H2O = citrate + CoA + H(+) [RHEA:16845]
Step 2 of 2: aconitate hydratase (EC 4.2.1.3). Genes: acnA (IAG42_08140, A0A7H1B4E4)
  citrate = D-threo-isocitrate [RHEA:10336]

Sub-pathway: succinyl-CoA from 2-oxoglutarate (dehydrogenase route)
Step 1 of 1: dihydrolipoyllysine-residue succinyltransferase (EC 2.3.1.61); oxoglutarate dehydrogenase (succinyl-transferring) (EC 1.2.4.2); 2-oxoglutarate decarboxylase (EC 4.1.1.71); 2-hydroxy-3-oxoadipate synthase (EC 2.2.1.5). Genes: IAG42_11360 (A0A7H1B605)
  N(6)-[(R)-dihydrolipoyl]-L-lysyl-[protein] + succinyl-CoA = N(6)-[(R)-S(8)-succinyldihydrolipoyl]-L-lysyl-[protein] + CoA [RHEA:15213]
  N(6)-[(R)-lipoyl]-L-lysyl-[protein] + 2-oxoglutarate + H(+) = N(6)-[(R)-S(8)-succinyldihydrolipoyl]-L-lysyl-[protein] + CO2 [RHEA:12188]
  2-oxoglutarate + H(+) = succinate semialdehyde + CO2 [RHEA:10524]
  glyoxylate + 2-oxoglutarate + H(+) = 2-hydroxy-3-oxoadipate + CO2 [RHEA:14341]

Sub-pathway: succinate from succinyl-CoA (ligase route)
Step 1 of 1: succinate--CoA ligase (ADP-forming) (EC 6.2.1.5); succinate--CoA ligase (GDP-forming) (EC 6.2.1.4). Genes: sucD (IAG42_05900, A0A7H1B394), sucC (IAG42_05905, A0A7H1B395), sucD (IAG42_13690, A0A7H1B759), sucC (IAG42_13695, A0A7H1B760)
  succinate + ATP + CoA = succinyl-CoA + ADP + phosphate [RHEA:17661]
  GTP + succinate + CoA = succinyl-CoA + GDP + phosphate [RHEA:22120]

Sub-pathway: fumarate from succinate (eukaryal route)
Step 1 of 1: succinate dehydrogenase (EC 1.3.5.1). Genes: IAG42_13425 (A0A7H1B715)
  a quinone + succinate = fumarate + a quinol [RHEA:40523]

Sub-pathway: (S)-malate from fumarate
Step 1 of 1: fumarate hydratase (EC 4.2.1.2). Genes: fumC (IAG42_12530, A0A7H1B6L4)
  (S)-malate = fumarate + H2O [RHEA:12460]

Not placed at a step:
Other members. Genes: IAG42_08550 (A0A7H1B4L8), IAG42_15410 (A0A7H1B808)
